Organism: Cryobacterium arcticum. Proteins placed by automatic annotation (unreviewed entries).

Sub-pathway: D-ribose 5-phosphate from beta-D-ribopyranose
Step 1 of 2: D-ribose pyranase (EC 5.4.99.62). Genes: rbsD (CTB96_02095, A0A317ZYM2)
  beta-D-ribopyranose = beta-D-ribofuranose [RHEA:25432]
Step 2 of 2: ribokinase (EC 2.7.1.15). Genes: rbsK (PA27867_3209, A0A1B1BND5), rbsK (PA27867_3332, A0A1B1BP34), rbsK (CTB96_19520, A0A317ZPL3), rbsK (CTB96_02100, A0A317ZY72)
  D-ribose + ATP = D-ribose 5-phosphate + ADP + H(+) [RHEA:13697]

Pathway: D-ribose degradation (carbohydrate metabolism) in Cryobacterium arcticum.
